Organism: Striga asiatica. Proteins placed by automatic annotation (unreviewed entries).

Sub-pathway: allantoate from (S)-allantoin
Step 1 of 1: allantoinase (EC 3.5.2.5). Genes: STAS_12810 (A0A5A7PWG9)
  (S)-allantoin + H2O = allantoate + H(+) [RHEA:17029]

Pathway: (S)-allantoin degradation (nitrogen metabolism) in Striga asiatica.
